One subsystem of AGORA2 Mycobacterium tuberculosis variant pinnipedii MP2, a genome-scale metabolic model of Mycobacterium tuberculosis variant pinnipedii MP2, version 2.01: 3 reactions and 5 genes.
Reactions are grouped by the subsystem they have in other AGORA2 strains.

1. Superoxide Dismutase, EC 1.15.1.1
   2 H+ + 2 superoxide => Hydrogen peroxide + O2  (cytoplasm)
   Genes: Mycobacterium_tuberculosis_variant_pinnipedii_MP2__.RAST.CDS.59

2. hydrogen peroxide reductase (thioredoxin), EC 1.11.1.7
   Hydrogen peroxide + Reduced thioredoxin => 2 H2O + Oxidized thioredoxin  (cytoplasm)
   Genes: Mycobacterium_tuberculosis_variant_pinnipedii_MP2__.RAST.CDS.3455 or Mycobacterium_tuberculosis_variant_pinnipedii_MP2__.RAST.CDS.2141 or Mycobacterium_tuberculosis_variant_pinnipedii_MP2__.RAST.CDS.2142

3. Hydrogen-Peroxide:Hydrogen-Peroxide Oxidoreductase Ec:1.11.1.6
   2 Hydrogen peroxide => 2 H2O + O2  (cytoplasm)
   Genes: Mycobacterium_tuberculosis_variant_pinnipedii_MP2__.RAST.CDS.3428

Genes: Mycobacterium_tuberculosis_variant_pinnipedii_MP2__.RAST.CDS.59, Mycobacterium_tuberculosis_variant_pinnipedii_MP2__.RAST.CDS.3455, Mycobacterium_tuberculosis_variant_pinnipedii_MP2__.RAST.CDS.2141, Mycobacterium_tuberculosis_variant_pinnipedii_MP2__.RAST.CDS.2142, Mycobacterium_tuberculosis_variant_pinnipedii_MP2__.RAST.CDS.3428

Subsystem: ROS detoxification